187982.4 (emmamglass/ProbioticsAndWomensHealth): Fatty acid biosynthesis
Organism: Amycolatopsis palatopharyngis
44 reactions and 82 genes.
The model file names no subsystems; reactions are grouped by the subsystem or pathway that their identifiers have in BiGG, VMH, KEGG or MetaCyc, so a group may be only a fragment of its pathway.
Identifiers like rhw:BFN03_14050 are KEGG genes, often of other species, which seem to stand in for this genome's matching genes.

1. (3R)-3-Hydroxypalmitoyl-[acyl-carrier-protein]:NADP+ oxidoreductase, EC 1.1.1.100, 2.3.1.85, 2.3.1.86
   NADP + R-3-hydroxypalmitoyl-acyl-carrierprotein- + 2 H+ <=> NADPH + 3-oxohexadecanoyl-acp  (cytosol)
   Genes: rhw:BFN03_14050 or ndk:I601_0570 or bsym:CIT39_22675 or buf:D8682_07920 or amq:AMETH_1855 or sauo:BV401_27220 or aba:Acid345_0265 or pbf:CFX0092_A1381 or scu:SCE1572_31220 or rha:RHA1_ro03213 or salb:XNR_0913 or sma:SAVERM_2370 or tap:GZ22_16885 or sma:SAVERM_7259 or amyy:YIM_38765 or byi:BYI23_C002750 or dwd:DSCW_59070 or aru:ASPU41_03405 or rer:RER_51740 or hqi:H9L05_06265 or aab:A4R43_28230 or gor:KTR9_1440 or amd:AMED_4941 or bif:N288_08550 or ksk:KSE_46920 or smar:SM39_4956 or rha:RHA1_ro05791 or aori:SD37_13560 or aoi:AORI_6611 or svi:Svir_16790 or amyc:CU254_02375 or amyc:CU254_38685 or dwd:DSCW_59060

2. 3-oxoacyl-[acyl-carrier-protein] synthase, EC 2.3.1.179, 2.3.1.180, 2.3.1.41
   Myristoyl-ACP + Malonyl-acyl-carrierprotein- <=> CO2 + 3-oxohexadecanoyl-acp + ACP  (cytosol)
   Genes: spri:SPRI_0243 or aoi:AORI_6607 or amq:AMETH_5187 or aoi:AORI_6605 or ria:C7V51_07090 or aoi:AORI_6606 or aoi:AORI_6604

3. FabD, EC 2.3.1.39, 2.3.1.85, 2.3.1.86
   Malonyl-CoA + ACP + H+ <=> CoA + Malonyl-acyl-carrierprotein-  (cytosol)
   Genes: sct:SCAT_5496 or bma:BMAA1458 or spri:SPRI_0263 or amq:AMETH_5184

4. 3-oxo-hexanoyl-[acyl-carrier protein] synthase, EC 2.3.1.179, 2.3.1.180, 2.3.1.41
   Butyryl-ACP + Malonyl-acyl-carrierprotein- <=> CO2 + 3-Oxohexanoyl-[acp] + ACP  (cytosol)
   Genes: spri:SPRI_0243 or aoi:AORI_6607 or amq:AMETH_5187 or aoi:AORI_6605 or ria:C7V51_07090 or aoi:AORI_6606 or aoi:AORI_6604

5. 3-Hydroxyhexanoyl-[Acyl-Carrier Protein] Reductase, EC 1.1.1.100, 2.3.1.85, 2.3.1.86
   D-3-Hydroxyhexanoyl-[acp] + NADP <=> 3-Oxohexanoyl-[acp] + NADPH  (cytosol)
   Genes: rhw:BFN03_14050 or ndk:I601_0570 or bsym:CIT39_22675 or buf:D8682_07920 or amq:AMETH_1855 or sauo:BV401_27220 or aba:Acid345_0265 or pbf:CFX0092_A1381 or scu:SCE1572_31220 or rha:RHA1_ro03213 or salb:XNR_0913 or sma:SAVERM_2370 or tap:GZ22_16885 or sma:SAVERM_7259 or amyy:YIM_38765 or byi:BYI23_C002750 or dwd:DSCW_59070 or aru:ASPU41_03405 or rer:RER_51740 or hqi:H9L05_06265 or aab:A4R43_28230 or gor:KTR9_1440 or amd:AMED_4941 or bif:N288_08550 or ksk:KSE_46920 or smar:SM39_4956 or rha:RHA1_ro05791 or aori:SD37_13560 or aoi:AORI_6611 or svi:Svir_16790 or amyc:CU254_02375 or amyc:CU254_38685 or dwd:DSCW_59060

6. 3-oxo-decanoyl-[acyl-carrier protein] synthase, EC 2.3.1.179, 2.3.1.180, 2.3.1.41
   Octanoyl-ACP + Malonyl-acyl-carrierprotein- <=> CO2 + 3-oxodecanoyl-acp + ACP  (cytosol)
   Genes: spri:SPRI_0243 or aoi:AORI_6607 or amq:AMETH_5187 or aoi:AORI_6605 or ria:C7V51_07090 or aoi:AORI_6606 or aoi:AORI_6604

7. (3R)-3-Hydroxydecanoyl-[acyl-carrier-protein]:NADP+ oxidoreductase, EC 1.1.1.100, 2.3.1.85, 2.3.1.86
   (R)-3-Hydroxydecanoyl-[acyl-carrier protein] + NADP <=> 3-oxodecanoyl-acp + NADPH + H+  (cytosol)
   Genes: rhw:BFN03_14050 or ndk:I601_0570 or bsym:CIT39_22675 or buf:D8682_07920 or amq:AMETH_1855 or sauo:BV401_27220 or aba:Acid345_0265 or pbf:CFX0092_A1381 or scu:SCE1572_31220 or rha:RHA1_ro03213 or salb:XNR_0913 or sma:SAVERM_2370 or tap:GZ22_16885 or sma:SAVERM_7259 or amyy:YIM_38765 or byi:BYI23_C002750 or dwd:DSCW_59070 or aru:ASPU41_03405 or rer:RER_51740 or hqi:H9L05_06265 or aab:A4R43_28230 or gor:KTR9_1440 or amd:AMED_4941 or bif:N288_08550 or ksk:KSE_46920 or smar:SM39_4956 or rha:RHA1_ro05791 or aori:SD37_13560 or aoi:AORI_6611 or svi:Svir_16790 or amyc:CU254_02375 or amyc:CU254_38685 or dwd:DSCW_59060

8. Beta-Ketoacyl-Acp Synthetase, EC 2.3.1.179, 2.3.1.180, 2.3.1.41
   Dodecanoyl-ACP + Malonyl-acyl-carrierprotein- <=> CO2 + 3-oxotetradecanoyl-acp + ACP  (cytosol)
   Genes: spri:SPRI_0243 or aoi:AORI_6607 or amq:AMETH_5187 or aoi:AORI_6605 or ria:C7V51_07090 or aoi:AORI_6606 or aoi:AORI_6604

9. 3-Oxo-Meristoyl-[Acyl-Carrier Protein] Reductase, EC 1.1.1.100, 2.3.1.85, 2.3.1.86
   HMA + NADP <=> 3-oxotetradecanoyl-acp + NADPH  (cytosol)
   Genes: rhw:BFN03_14050 or ndk:I601_0570 or bsym:CIT39_22675 or buf:D8682_07920 or amq:AMETH_1855 or sauo:BV401_27220 or aba:Acid345_0265 or pbf:CFX0092_A1381 or scu:SCE1572_31220 or rha:RHA1_ro03213 or salb:XNR_0913 or sma:SAVERM_2370 or tap:GZ22_16885 or sma:SAVERM_7259 or amyy:YIM_38765 or byi:BYI23_C002750 or dwd:DSCW_59070 or aru:ASPU41_03405 or rer:RER_51740 or hqi:H9L05_06265 or aab:A4R43_28230 or gor:KTR9_1440 or amd:AMED_4941 or bif:N288_08550 or ksk:KSE_46920 or smar:SM39_4956 or rha:RHA1_ro05791 or aori:SD37_13560 or aoi:AORI_6611 or svi:Svir_16790 or amyc:CU254_02375 or amyc:CU254_38685 or dwd:DSCW_59060

10. 3-oxo-octanoyl-[acyl-carrier protein] synthase, EC 2.3.1.179, 2.3.1.180, 2.3.1.41
   H+ + Hexanoyl-ACP + Malonyl-acyl-carrierprotein- <=> CO2 + 3-oxooctanoyl-acp + ACP  (cytosol)
   Genes: spri:SPRI_0243 or aoi:AORI_6607 or amq:AMETH_5187 or aoi:AORI_6605 or ria:C7V51_07090 or aoi:AORI_6606 or aoi:AORI_6604

11. (3R)-3-Hydroxyoctanoyl-[acyl-carrier-protein]:NADP+ oxidoreductase, EC 1.1.1.100, 2.3.1.85, 2.3.1.86
   (R)-3-Hydroxyoctanoyl-[acyl-carrier protein] + NADP <=> 3-oxooctanoyl-acp + NADPH + H+  (cytosol)
   Genes: rhw:BFN03_14050 or ndk:I601_0570 or bsym:CIT39_22675 or buf:D8682_07920 or amq:AMETH_1855 or sauo:BV401_27220 or aba:Acid345_0265 or pbf:CFX0092_A1381 or scu:SCE1572_31220 or rha:RHA1_ro03213 or salb:XNR_0913 or sma:SAVERM_2370 or tap:GZ22_16885 or sma:SAVERM_7259 or amyy:YIM_38765 or byi:BYI23_C002750 or dwd:DSCW_59070 or aru:ASPU41_03405 or rer:RER_51740 or hqi:H9L05_06265 or aab:A4R43_28230 or gor:KTR9_1440 or amd:AMED_4941 or bif:N288_08550 or ksk:KSE_46920 or smar:SM39_4956 or rha:RHA1_ro05791 or aori:SD37_13560 or aoi:AORI_6611 or svi:Svir_16790 or amyc:CU254_02375 or amyc:CU254_38685 or dwd:DSCW_59060

12. Acetoacetyl-[Acyl-Carrier Protein] Synthase, EC 2.3.1.179, 2.3.1.180, 2.3.1.41
   Acetyl-ACP + Malonyl-acyl-carrierprotein- <=> CO2 + Acetoacetyl-ACP + ACP  (cytosol)
   Genes: spri:SPRI_0243 or aoi:AORI_6607 or amq:AMETH_5187 or aoi:AORI_6605 or ria:C7V51_07090 or aoi:AORI_6606 or aoi:AORI_6604

13. (3R)-3-Hydroxybutanoyl-[acyl-carrier protein]:NADP+ oxidoreductase, EC 1.1.1.100, 2.3.1.85, 2.3.1.86
   (R)-3-Hydroxybutanoyl-[acyl-carrier protein] + NADP <=> Acetoacetyl-ACP + NADPH  (cytosol)
   Genes: rhw:BFN03_14050 or ndk:I601_0570 or bsym:CIT39_22675 or buf:D8682_07920 or amq:AMETH_1855 or sauo:BV401_27220 or aba:Acid345_0265 or pbf:CFX0092_A1381 or scu:SCE1572_31220 or rha:RHA1_ro03213 or salb:XNR_0913 or sma:SAVERM_2370 or tap:GZ22_16885 or sma:SAVERM_7259 or amyy:YIM_38765 or byi:BYI23_C002750 or dwd:DSCW_59070 or aru:ASPU41_03405 or rer:RER_51740 or hqi:H9L05_06265 or aab:A4R43_28230 or gor:KTR9_1440 or amd:AMED_4941 or bif:N288_08550 or ksk:KSE_46920 or smar:SM39_4956 or rha:RHA1_ro05791 or aori:SD37_13560 or aoi:AORI_6611 or svi:Svir_16790 or amyc:CU254_02375 or amyc:CU254_38685 or dwd:DSCW_59060

14. 3-oxo-dodecanoyl-[acyl-carrier protein] synthase, EC 2.3.1.179, 2.3.1.180, 2.3.1.41
   Decanoyl-ACP + Malonyl-acyl-carrierprotein- <=> CO2 + 3-oxododecanoyl-acp + ACP  (cytosol)
   Genes: spri:SPRI_0243 or aoi:AORI_6607 or amq:AMETH_5187 or aoi:AORI_6605 or ria:C7V51_07090 or aoi:AORI_6606 or aoi:AORI_6604

15. 3-Oxo-Dodecanoyl-[Acyl-Carrier Protein] Reductase, EC 1.1.1.100, 2.3.1.85, 2.3.1.86
   D-3-Hydroxydodecanoyl-[acp] + NADP <=> 3-oxododecanoyl-acp + NADPH  (cytosol)
   Genes: rhw:BFN03_14050 or ndk:I601_0570 or bsym:CIT39_22675 or buf:D8682_07920 or amq:AMETH_1855 or sauo:BV401_27220 or aba:Acid345_0265 or pbf:CFX0092_A1381 or scu:SCE1572_31220 or rha:RHA1_ro03213 or salb:XNR_0913 or sma:SAVERM_2370 or tap:GZ22_16885 or sma:SAVERM_7259 or amyy:YIM_38765 or byi:BYI23_C002750 or dwd:DSCW_59070 or aru:ASPU41_03405 or rer:RER_51740 or hqi:H9L05_06265 or aab:A4R43_28230 or gor:KTR9_1440 or amd:AMED_4941 or bif:N288_08550 or ksk:KSE_46920 or smar:SM39_4956 or rha:RHA1_ro05791 or aori:SD37_13560 or aoi:AORI_6611 or svi:Svir_16790 or amyc:CU254_02375 or amyc:CU254_38685 or dwd:DSCW_59060

16. 3-Oxoacyl-[Acyl-Carrier-Protein] Synthase Homolog, EC 2.3.1.-, 2.3.1.179, 2.3.1.41
   H+ + hexadecanoyl-acp + Malonyl-acyl-carrierprotein- <=> 3-Oxostearoyl-[acp] + CO2 + ACP  (cytosol)
   Genes: spri:SPRI_0243 or aoi:AORI_6607 or amq:AMETH_5187 or aoi:AORI_6605 or ria:C7V51_07090 or aoi:AORI_6606 or aoi:AORI_6604

17. Fatty-Acyl-Acp Hydrolase (N-C8:0), EC 3.1.2.-, 3.1.2.14
   H2O + Octanoyl-ACP <=> octanoate + H+ + ACP  (cytosol)
   Genes: cbd:CBUD_1932b

18. Fatty-Acyl-Acp Hydrolase (N-C10:0), EC 3.1.2.-, 3.1.2.14
   H2O + Decanoyl-ACP <=> Decanoate + H+ + ACP  (cytosol)
   Genes: cbd:CBUD_1932b

19. 3.1.2.21-RXN, EC 3.1.2.14
   H2O + Dodecanoyl-ACP <=> ddca + H+ + ACP  (cytosol)
   Genes: cbd:CBUD_1932b

20. Oleoyl-[acyl-carrier-protein] hydrolase, EC 2.3.1.85, 3.1.2.14
   H2O + hexadecanoyl-acp <=> Palmitate + ACP  (cytosol)

21. Acyl-Coenzyme A Ligase, EC 6.2.1.3
   Palmitate + ATP + CoA => Palmitoyl-CoA + PPi + AMP + H+  (cytosol)
   Genes: eyy:EGYY_03190 or ccup:BKK81_06375 or pmad:BAY61_10675 or vei:Veis_3874 or atm:ANT_28660 or rrs:RoseRS_2094 or rpi:Rpic_0109 or bli:BL01325 or amq:AMETH_0143 or nfa:NFA_32170 or aori:SD37_13725 or mgi:Mflv_0027 or aoi:AORI_6599 or sve:SVEN_6773 or cuu:BKK79_12910 or aab:A4R43_32870 or sve:SVEN_0876 or fre:Franean1_2941 or amd:AMED_7682 or cgk:CGERO_09790 or spor:SporoP33_06740 or pmad:BAY61_03865 or reu:Reut_B4758 or actw:F7P10_14875 or mva:Mvan_0943 or nfr:ERS450000_00974 or svc:STVA_50750

22. acetyl-CoA:[acyl-carrier-protein] S-acetyltransferase, EC 2.3.1.179, 2.3.1.180, 2.3.1.38
   Acetyl-CoA + ACP <=> CoA + Acetyl-ACP  (cytosol)

23. C-acyltransferase(decarboxylating, oxoacyl- and enoyl-reducing), EC 1.3.1.9, 2.3.1.86
   Myristoyl-ACP + NAD <=> (2E)-Tetradecenoyl-[acp] + NADH + 2 H+  (cytosol)
   Genes: caba:SBC2_30110 or dgi:Desgi_2800 or nda:Ndas_4134 or gka:GK2032

24. C-acyltransferase(decarboxylating, oxoacyl- and enoyl-reducing and, EC 1.3.1.10, 2.3.1.85
   NADP + Myristoyl-ACP <=> NADPH + 2 H+ + (2E)-Tetradecenoyl-[acp]  (cytosol)
   Genes: caba:SBC2_30110 or nda:Ndas_4134

25. Fatty-Acid Synthase, EC 2.3.1.85, 2.3.1.86, 4.2.1.59
   HMA <=> H2O + (2E)-Tetradecenoyl-[acp]  (cytosol)
   Genes: aoi:AORI_6609 or vma:VAB18032_07145

26. ACCOACr, EC 6.4.1.2
   ATP + Acetyl-CoA + H2CO3 => ADP + Phosphate + H+ + Malonyl-CoA  (cytosol)
   Genes: amq:AMETH_0868 or lfr:LC40_0226 or amd:AMED_7921 or scp:HMPREF0833_11952

27. Fatty-Acid Synthase, EC 2.3.1.85, 2.3.1.86, 4.2.1.58
   (R)-3-Hydroxyoctanoyl-[acyl-carrier protein] <=> H2O + (2E)-Octenoyl-[acp]  (cytosol)
   Genes: aoi:AORI_6609 or vma:VAB18032_07145

28. Enoyl-[Acyl-Carrier-Protein] Reductase (Nadph) (N-C8:0), EC 1.3.1.10, 1.3.1.39, 2.3.1.85
   (2E)-Octenoyl-[acp] + NADPH + H+ <=> Octanoyl-ACP + NADP  (cytosol)
   Genes: caba:SBC2_30110 or nda:Ndas_4134

29. Trans Oct-2-Enoyl-[Acp] Reductase, EC 1.3.1.9, 2.3.1.86
   NAD + Octanoyl-ACP <=> NADH + H+ + (2E)-Octenoyl-[acp]  (cytosol)
   Genes: caba:SBC2_30110 or dgi:Desgi_2800 or nda:Ndas_4134 or gka:GK2032

30. Fatty-Acid Synthase, EC 2.3.1.85, 2.3.1.86, 4.2.1.58
   D-3-Hydroxyhexanoyl-[acp] <=> H2O + (2E)-Hexenoyl-[acp]  (cytosol)
   Genes: aoi:AORI_6609 or vma:VAB18032_07145

31. Enoyl-[Acyl-Carrier-Protein] Reductase (Nadph) (N-C6:0), EC 1.3.1.10, 1.3.1.39, 2.3.1.85
   (2E)-Hexenoyl-[acp] + NADPH + H+ <=> Hexanoyl-ACP + NADP  (cytosol)
   Genes: caba:SBC2_30110 or nda:Ndas_4134

32. Trans Hex-2-Enoyl-[Acp]-Reductase, EC 1.3.1.9, 2.3.1.86
   NAD + Hexanoyl-ACP <=> NADH + H+ + (2E)-Hexenoyl-[acp]  (cytosol)
   Genes: caba:SBC2_30110 or dgi:Desgi_2800 or nda:Ndas_4134 or gka:GK2032

33. Fatty-Acid Synthase, EC 2.3.1.85, 2.3.1.86, 4.2.1.58
   (R)-3-Hydroxydecanoyl-[acyl-carrier protein] <=> H2O + H+ + (2E)-Decenoyl-[acp]  (cytosol)
   Genes: aoi:AORI_6609 or vma:VAB18032_07145

34. 2enoyl-acp reductase (c10:0), EC 1.3.1.9, 2.3.1.86
   Decanoyl-ACP + NAD <=> (2E)-Decenoyl-[acp] + NADH + 2 H+  (cytosol)
   Genes: caba:SBC2_30110 or dgi:Desgi_2800 or nda:Ndas_4134 or gka:GK2032

35. Enoyl-[Acyl-Carrier-Protein] Reductase (Nadph) (N-C10:0), EC 1.3.1.10, 2.3.1.85
   NADPH + 2 H+ + (2E)-Decenoyl-[acp] <=> NADP + Decanoyl-ACP  (cytosol)
   Genes: caba:SBC2_30110 or nda:Ndas_4134

36. Crotonoyl-[Acyl-Carrier-Protein] Hydratase, EC 4.2.1.58
   (R)-3-Hydroxybutanoyl-[acyl-carrier protein] <=> H2O + But-2-enoyl-[acyl-carrier protein]  (cytosol)
   Genes: aoi:AORI_6609 or vma:VAB18032_07145

37. 2enoyl-acp reductase (c4:0), EC 1.3.1.9, 2.3.1.86
   Butyryl-ACP + NAD <=> But-2-enoyl-[acyl-carrier protein] + NADH + 2 H+  (cytosol)
   Genes: caba:SBC2_30110 or dgi:Desgi_2800 or nda:Ndas_4134 or gka:GK2032

38. Enoyl-[Acyl-Carrier-Protein] Reductase (Nadph) (N-C4:0), EC 1.3.1.10
   NADPH + 2 H+ + But-2-enoyl-[acyl-carrier protein] <=> NADP + Butyryl-ACP  (cytosol)
   Genes: caba:SBC2_30110 or nda:Ndas_4134

39. Fatty-Acid Synthase, EC 2.3.1.85, 2.3.1.86, 4.2.1.58
   D-3-Hydroxydodecanoyl-[acp] <=> H2O + (2E)-Dodecenoyl-[acp]  (cytosol)
   Genes: aoi:AORI_6609 or vma:VAB18032_07145

40. Trans Dodec-2-Enoyl-[Acp] Reductase, EC 1.3.1.9, 2.3.1.86
   Dodecanoyl-ACP + NAD <=> (2E)-Dodecenoyl-[acp] + NADH + 2 H+  (cytosol)
   Genes: caba:SBC2_30110 or dgi:Desgi_2800 or nda:Ndas_4134 or gka:GK2032

41. Enoyl-[Acyl-Carrier-Protein] Reductase (Nadph) (N-C12:0), EC 1.3.1.10, 1.3.1.39, 2.3.1.85
   NADPH + 2 H+ + (2E)-Dodecenoyl-[acp] <=> NADP + Dodecanoyl-ACP  (cytosol)
   Genes: caba:SBC2_30110 or nda:Ndas_4134

42. Fatty-Acid Synthase, EC 2.3.1.85, 2.3.1.86, 4.2.1.61
   2 H+ + R-3-hydroxypalmitoyl-acyl-carrierprotein- <=> H2O + (2E)-Hexadecenoyl-[acp]  (cytosol)
   Genes: aoi:AORI_6609 or vma:VAB18032_07145

43. Hexadecanoyl-[Acyl-Carrier Protein:Malonyl-Coa, EC 1.3.1.10, 2.3.1.85
   (2E)-Hexadecenoyl-[acp] + NADPH + H+ <=> hexadecanoyl-acp + NADP  (cytosol)
   Genes: caba:SBC2_30110 or nda:Ndas_4134

44. 2enoyl-acp reductase (c16:0), EC 1.3.1.9, 2.3.1.86
   NAD + hexadecanoyl-acp <=> NADH + H+ + (2E)-Hexadecenoyl-[acp]  (cytosol)
   Genes: caba:SBC2_30110 or dgi:Desgi_2800 or nda:Ndas_4134 or gka:GK2032